16bestgem Undaria pinnatifida: palmitoyl ethanolamide biosynthesis
Organism: Undaria pinnatifida
5 reactions and 36 genes.

- an N-palmitoyl-phosphatidylethanolamine + H2O → palmitoyl ethanolamide + a phosphatidate + H+ in the cytosol. RXN-20516, encoded by UNPIN0005CG0570.
- palmitoyl-CoA + sn-glycerol 3-phosphate → 1-palmitoyl-sn-glycerol 3-phosphate + CoA in the cytosol. 3-glycerophosphate acyltransferase, encoded by (UNPIN0542CG0060) or (UNPIN0138CG0020) or (UNPIN0054CG0240) or (UNPIN0134CG0050) or (UNPIN0194CG0190) or (UNPIN0323CG0130) or (UNPIN0117CG0070) or (UNPIN3053CG0020).
- an acyl-CoA + 1-palmitoyl-sn-glycerol 3-phosphate → a 1-palmitoyl-2-acyl-sn-glycerol 3-phosphate + CoA in the cytosol. 1-acylglycerol-3-phosphate O-acyltransferase, encoded by (UNPIN0073CG0080) or (UNPIN0227CG0050 and UNPIN0803CG0070 and UNPIN1215CG0010 and UNPIN1855CG0010) or (UNPIN0081CG0220) or (UNPIN0049CG0150) or (UNPIN0171CG0100) or (UNPIN0001CG1360) or (UNPIN0073CG0410) or (UNPIN0111CG0150) or (UNPIN0227CG0050 and UNPIN1855CG0010) or (UNPIN0107CG0330) or (UNPIN0803CG0070 and UNPIN1215CG0010) or (UNPIN1411CG0040 and UNPIN0107CG0330) or (UNPIN0070CG0160) or (UNPIN1411CG0040).
- a 1-palmitoyl-2-acyl-sn-glycerol 3-phosphate + H2O → a 1-palmitoyl-2-acyl-sn-glycerol + phosphate in the cytosol. RXN-20566, encoded by (UNPIN0098CG0170) or (UNPIN0001CG0550) or (UNPIN2284CG0010 and UNPIN0522CG0030) or (UNPIN0187CG0090) or (UNPIN0820CG0060) or (UNPIN0156CG0150).
- CDP-choline + a 1-palmitoyl-2-acyl-sn-glycerol → a 1-palmitoyl-2-acyl-sn-glycero-3-phosphocholine + CMP + H+ in the cytosol. diacylglycerol cholinephosphotransferase, encoded by (UNPIN0057CG0250) or (UNPIN0847CG0010) or (UNPIN0076CG0210 and UNPIN0353CG0030) or (UNPIN0089CG0140) or (UNPIN0373CG0160).

Genes: UNPIN0005CG0570, UNPIN0542CG0060, UNPIN0138CG0020, UNPIN0054CG0240, UNPIN0134CG0050, UNPIN0194CG0190, UNPIN0323CG0130, UNPIN0117CG0070, UNPIN3053CG0020, UNPIN0073CG0080, UNPIN0227CG0050, UNPIN0803CG0070, UNPIN1215CG0010, UNPIN1855CG0010, UNPIN0081CG0220, UNPIN0049CG0150, UNPIN0171CG0100, UNPIN0001CG1360, UNPIN0073CG0410, UNPIN0111CG0150, UNPIN0107CG0330, UNPIN1411CG0040, UNPIN0070CG0160, UNPIN0098CG0170, UNPIN0001CG0550, UNPIN2284CG0010, UNPIN0522CG0030, UNPIN0187CG0090, UNPIN0820CG0060, UNPIN0156CG0150, UNPIN0057CG0250, UNPIN0847CG0010, UNPIN0076CG0210, UNPIN0353CG0030, UNPIN0089CG0140, UNPIN0373CG0160